Transport, Inner Membrane in Jannaschia seosinensis CECT 7799
Subsystem of EMBL GEMs Jannaschia seosinensis CECT 7799, a genome-scale metabolic model of Jannaschia seosinensis CECT 7799. It holds 90 reactions and 49 genes.
The model file names no subsystems; reactions are grouped by the subsystem or pathway that their identifiers have in BiGG, VMH, KEGG or MetaCyc, so a group may be only a fragment of its pathway.

1. (R)-Propane-1,2-diol facilitated transport (periplasm) (12PPDRtpp)
   (R)-Propane-1,2-diol [periplasm] <-> (R)-Propane-1,2-diol [cytosol]

2. 2-Acyl-sn-glycero-3-phosphoethanolamine (n-C14:0) transporter via facilitated diffusion (periplasm) (2AGPE140tipp)
   2-Acyl-sn-glycero-3-phosphoethanolamine (n-C14:0) [periplasm] -> 2-Acyl-sn-glycero-3-phosphoethanolamine (n-C14:0) [cytosol]

3. 2DHGLCNkt tpp (2DHGLCNkt_tpp)
   H+ [periplasm] + 2-Dehydro-D-gluconate [periplasm] -> H+ [cytosol] + 2-Dehydro-D-gluconate [cytosol]
   Genes: WP_055664143.1

4. 4 hydroxyphenylacetate transport in via proton symport periplasm (4HOXPACt2pp)
   H+ [periplasm] + 4-Hydroxyphenylacetate [periplasm] -> H+ [cytosol] + 4-Hydroxyphenylacetate [cytosol]
   Genes: WP_055662617.1

5. 5-Dehydro-D-gluconate transport via proton symport, reversible (periplasm) (5DGLCNt2rpp)
   5-Dehydro-D-gluconate [periplasm] + H+ [periplasm] <-> 5-Dehydro-D-gluconate [cytosol] + H+ [cytosol]

6. Na+/Acetate symport (periplasm) (ACt4pp)
   Acetate [periplasm] + Sodium [periplasm] <-> Acetate [cytosol] + Sodium [cytosol]

7. Adenosine transport in via proton symport (periplasm) (ADNt2pp)
   Adenosine [periplasm] + H+ [periplasm] <-> Adenosine [cytosol] + H+ [cytosol]

8. D-alanyl-D-alanine (DalaDala) transport via ABC system (periplasm) (ALAALAabcpp)
   ATP [cytosol] + H2O [cytosol] + D-Alanyl-D-alanine [periplasm] -> ADP [cytosol] + D-Alanyl-D-alanine [cytosol] + H+ [cytosol] + Phosphate [cytosol]
   Genes: (WP_055661929.1 and WP_055661930.1 and WP_055661931.1 and WP_055661932.1 and WP_055661933.1) or (WP_055661929.1 and WP_055661931.1 and WP_055661932.1 and WP_055661933.1 and WP_055664646.1) or (WP_055661931.1 and WP_055662505.1 and WP_055662760.1 and WP_055664293.1 and WP_055664295.1) or (WP_055661931.1 and WP_055662505.1 and WP_055664293.1 and WP_055664294.1 and WP_055664295.1)

9. L-aspartate transport via ABC system (periplasm) (ASPabcpp), EC 3.6.3.21
   ATP [cytosol] + H2O [cytosol] + L-Aspartate [periplasm] -> ADP [cytosol] + L-Aspartate [cytosol] + H+ [cytosol] + Phosphate [cytosol]
   Genes: WP_055664973.1 and WP_055664974.1 and WP_055664975.1 and WP_055664976.1

10. Calcium transport via ABC system (periplasm) (CA2abcpp), EC 3.6.3.8
   ATP [cytosol] + H2O [cytosol] + Calcium [periplasm] -> ADP [cytosol] + Calcium [cytosol] + H+ [cytosol] + Phosphate [cytosol]
   Genes: WP_055662933.1

11. L-Cysteinylglycine (Cys-Gly) transport via ABC system (periplasm) (CGLYabcpp)
   ATP [cytosol] + H2O [cytosol] + Cys-Gly [periplasm] -> ADP [cytosol] + Cys-Gly [cytosol] + H+ [cytosol] + Phosphate [cytosol]
   Genes: (WP_055661931.1 and WP_055662505.1 and WP_055662760.1 and WP_055664293.1 and WP_055664295.1) or (WP_055661931.1 and WP_055662505.1 and WP_055664293.1 and WP_055664294.1 and WP_055664295.1)

12. Choline transport via ABC system (periplasm) (CHLabcpp)
   ATP [cytosol] + H2O [cytosol] + Choline [periplasm] -> ADP [cytosol] + Choline [cytosol] + H+ [cytosol] + Phosphate [cytosol]
   Genes: WP_055663092.1 and WP_055663093.1 and WP_055663094.1 and WP_055663106.1

13. Choline transport via proton symport (periplasm) (CHLt2pp)
   Choline [periplasm] + H+ [periplasm] -> Choline [cytosol] + H+ [cytosol]
   Genes: WP_083480410.1

14. CO2 transporter via diffusion (periplasm) (CO2tpp)
   CO2 [periplasm] <-> CO2 [cytosol]
   Genes: none (spontaneous)

15. D-alanine transport in via proton symport (periplasm) (DALAt2pp)
   D-Alanine [periplasm] + H+ [periplasm] -> D-Alanine [cytosol] + H+ [cytosol]

16. D-arabinose transport via proton antiport (periplasm) (DARBt3ipp)
   H+ [periplasm] + D Arabinose [cytosol] -> H+ [cytosol] + D Arabinose [periplasm]
   Genes: WP_083480396.1

17. Ethanol reversible transport via diffusion (periplasm) (ETOHtrpp)
   Ethanol [periplasm] <-> Ethanol [cytosol]
   Genes: none (spontaneous)

18. Fatty-acid--CoA ligase (butanoate transport via vectoral Co-A coupling) (FACOAL40t2pp)
   ATP [cytosol] + CoA [cytosol] + Butyrate (n-C4:0) [periplasm] + H+ [periplasm] -> AMP [cytosol] + Butanoyl-CoA [cytosol] + H+ [cytosol] + Diphosphate [cytosol]

19. Enterochelin transport2 via ABC system periplasm (FEENTER2tpp)
   ATP [cytosol] + Enterochelin [cytosol] + H2O [cytosol] -> ADP [cytosol] + H+ [cytosol] + Phosphate [cytosol] + Enterochelin [periplasm]
   Genes: WP_055663081.1

20. Formamide transport (FOAMtrpp)
   Formamide [cytosol] <-> Formamide [periplasm]

21. D-galacturonate transport via proton symport, reversible (periplasm) (GALURt2rpp)
   D-Galacturonate [periplasm] + H+ [periplasm] <-> D-Galacturonate [cytosol] + H+ [cytosol]

22. D-glucuronate transport via proton symport, reversible (periplasm) (GLCURt2rpp)
   D-Glucuronate [periplasm] + H+ [periplasm] <-> D-Glucuronate [cytosol] + H+ [cytosol]

23. L-glutamate transport via ABC system (periplasm) (GLUabcpp), EC 3.6.3.21
   ATP [cytosol] + H2O [cytosol] + L-Glutamate [periplasm] -> ADP [cytosol] + L-Glutamate [cytosol] + H+ [cytosol] + Phosphate [cytosol]
   Genes: WP_055664973.1 and WP_055664974.1 and WP_055664975.1 and WP_055664976.1

24. L-glutamate transport via proton symport, reversible (periplasm) (GLUt2rpp)
   L-Glutamate [periplasm] + H+ [periplasm] <-> L-Glutamate [cytosol] + H+ [cytosol]

25. Glycine betaine transport via ABC system (periplasm) (GLYBabcpp)
   ATP [cytosol] + H2O [cytosol] + Glycine betaine [periplasm] -> ADP [cytosol] + Glycine betaine [cytosol] + H+ [cytosol] + Phosphate [cytosol]
   Genes: (WP_055662753.1 and WP_055662755.1 and WP_055662756.1) or (WP_055663092.1 and WP_055663093.1 and WP_055663094.1 and WP_055663106.1)

26. Glycerol-3-phosphate : phosphate antiporter (periplasm) (GLYC3Pt6pp)
   Phosphate [cytosol] + Glycerol 3-phosphate [periplasm] -> Glycerol 3-phosphate [cytosol] + Phosphate [periplasm]

27. Glycolate transport via proton symport, reversible (periplasm) (GLYCLTt2rpp)
   Glycolate [periplasm] + H+ [periplasm] <-> Glycolate [cytosol] + H+ [cytosol]
   Genes: WP_083480282.1

28. Glycerol transport via channel (periplasm) (GLYCtpp)
   Glycerol [cytosol] <-> Glycerol [periplasm]
   Genes: none (spontaneous)

29. Reduced glutathione via ABC system (periplasm) (GTHRDabcpp)
   ATP [cytosol] + H2O [cytosol] + Reduced glutathione [periplasm] -> ADP [cytosol] + Reduced glutathione [cytosol] + H+ [cytosol] + Phosphate [cytosol]
   Genes: (WP_055662284.1 and WP_055662964.1 and WP_055664643.1 and WP_083480613.1) or (WP_055662964.1 and WP_055664294.1 and WP_055664643.1 and WP_083480613.1)

30. Guanine transport via diffusion (periplasm) (GUAtpp)
   Guanine [periplasm] <-> Guanine [cytosol]

31. H2O transport via diffusion (periplasm) (H2Otpp)
   H2O [periplasm] <-> H2O [cytosol]
   Genes: none (spontaneous)

32. Hydrogen transport diffusion (periplasm) (H2tpp)
   H2 [periplasm] <-> H2 [cytosol]
   Genes: none (spontaneous)

33. L-histidine transport via ABC system (periplasm) (HISabcpp), EC 3.6.3.21
   ATP [cytosol] + H2O [cytosol] + L-Histidine [periplasm] -> ADP [cytosol] + H+ [cytosol] + L-Histidine [cytosol] + Phosphate [cytosol]
   Genes: WP_055664973.1 and WP_055664974.1 and WP_055664975.1 and WP_055664976.1

34. L-histidine reversible transport via proton symport (periplasm) (HISt2rpp)
   H+ [periplasm] + L-Histidine [periplasm] <-> H+ [cytosol] + L-Histidine [cytosol]

35. Hypoxanthine transport (periplasm) (HYXNtpp)
   Hypoxanthine [periplasm] <-> Hypoxanthine [cytosol]

36. L-isoleucine transport via ABC system (periplasm) (ILEabcpp)
   ATP [cytosol] + H2O [cytosol] + L-Isoleucine [periplasm] -> ADP [cytosol] + H+ [cytosol] + L-Isoleucine [cytosol] + Phosphate [cytosol]
   Genes: WP_055664973.1 and WP_055664974.1 and WP_055664975.1 and WP_055664976.1

37. KDO(2)-lipid IV A transport via ABC system (periplasm) (K2L4Aabcpp)
   ATP [cytosol] + H2O [cytosol] + KDO(2)-lipid IV(A) [cytosol] -> ADP [cytosol] + H+ [cytosol] + Phosphate [cytosol] + KDO(2)-lipid IV(A) [periplasm]
   Genes: WP_055662894.1

38. L-leucine transport via ABC system (periplasm) (LEUabcpp)
   ATP [cytosol] + H2O [cytosol] + L-Leucine [periplasm] -> ADP [cytosol] + H+ [cytosol] + L-Leucine [cytosol] + Phosphate [cytosol]
   Genes: WP_055664973.1 and WP_055664974.1 and WP_055664975.1 and WP_055664976.1

39. L-lysine transport out via proton antiport (cytoplasm to periplasm) (LYSt3pp)
   L-Lysine [cytosol] + H+ [periplasm] -> H+ [cytosol] + L-Lysine [periplasm]
   Genes: WP_055664319.1

40. Methanol reversible transport via diffusion (periplasm) (MEOHtrpp)
   Methanol [periplasm] <-> Methanol [cytosol]
   Genes: none (spontaneous)

41. L-methionine transport via ABC system (periplasm) (METabcpp)
   ATP [cytosol] + H2O [cytosol] + L-Methionine [periplasm] -> ADP [cytosol] + H+ [cytosol] + L-Methionine [cytosol] + Phosphate [cytosol]
   Genes: (WP_055665008.1 and WP_055665064.1) or (WP_055664973.1 and WP_055664974.1 and WP_055664975.1 and WP_055664976.1)

42. Methanesulfonate transport via ABC system (periplasm) (MSO3abcpp)
   ATP [cytosol] + H2O [cytosol] + Methanesulfonate [periplasm] -> ADP [cytosol] + H+ [cytosol] + Methanesulfonate [cytosol] + Phosphate [cytosol]
   Genes: WP_055664884.1 and WP_055664885.1 and WP_055664886.1

43. NMN permease (periplasm) (NMNPtpp)
   NMN [periplasm] -> NMN [cytosol]

44. Phosphatidate transport via ABC system (n-C12:0, periplasm) (PA120abcpp)
   ATP [cytosol] + H2O [cytosol] + 1,2-didodecanoyl-sn-glycerol 3-phosphate [cytosol] -> ADP [cytosol] + H+ [cytosol] + Phosphate [cytosol] + 1,2-didodecanoyl-sn-glycerol 3-phosphate [periplasm]
   Genes: WP_055662894.1

45. Phosphatidate transport via ABC system (n-C14:0, periplasm) (PA140abcpp)
   ATP [cytosol] + H2O [cytosol] + 1,2-ditetradecanoyl-sn-glycerol 3-phosphate [cytosol] -> ADP [cytosol] + H+ [cytosol] + Phosphate [cytosol] + 1,2-ditetradecanoyl-sn-glycerol 3-phosphate [periplasm]
   Genes: WP_055662894.1

46. Phosphatidate transport via ABC system (n-C14:1, periplasm) (PA141abcpp)
   ATP [cytosol] + H2O [cytosol] + 1,2-ditetradec-7-enoyl-sn-glycerol 3-phosphate [cytosol] -> ADP [cytosol] + H+ [cytosol] + Phosphate [cytosol] + 1,2-ditetradec-7-enoyl-sn-glycerol 3-phosphate [periplasm]
   Genes: WP_055662894.1

47. Phosphatidate transport via ABC system (n-C16:0, periplasm) (PA160abcpp)
   ATP [cytosol] + H2O [cytosol] + 1,2-dihexadecanoyl-sn-glycerol 3-phosphate [cytosol] -> ADP [cytosol] + H+ [cytosol] + Phosphate [cytosol] + 1,2-dihexadecanoyl-sn-glycerol 3-phosphate [periplasm]
   Genes: WP_055662894.1

48. Phosphatidate transport via ABC system (n-C16:1, periplasm) (PA161abcpp)
   ATP [cytosol] + H2O [cytosol] + 1,2-dihexadec-9-enoyl-sn-glycerol 3-phosphate [cytosol] -> ADP [cytosol] + H+ [cytosol] + Phosphate [cytosol] + 1,2-dihexadec-9-enoyl-sn-glycerol 3-phosphate [periplasm]
   Genes: WP_055662894.1

49. Phosphatidate transport via ABC system (n-C18:0, periplasm) (PA180abcpp)
   ATP [cytosol] + H2O [cytosol] + 1,2-dioctadecanoyl-sn-glycerol 3-phosphate [cytosol] -> ADP [cytosol] + H+ [cytosol] + Phosphate [cytosol] + 1,2-dioctadecanoyl-sn-glycerol 3-phosphate [periplasm]
   Genes: WP_055662894.1

50. Phosphatidate transport via ABC system (n-C18:1, periplasm) (PA181abcpp)
   ATP [cytosol] + H2O [cytosol] + 1,2-dioctadec-11-enoyl-sn-glycerol 3-phosphate [cytosol] -> ADP [cytosol] + H+ [cytosol] + Phosphate [cytosol] + 1,2-dioctadec-11-enoyl-sn-glycerol 3-phosphate [periplasm]
   Genes: WP_055662894.1

51. Phosphatidylethanolamine transport via ABC system (n-C12:0, periplasm) (PE120abcpp)
   ATP [cytosol] + H2O [cytosol] + Phosphatidylethanolamine (didodecanoyl, n-C12:0) [cytosol] -> ADP [cytosol] + H+ [cytosol] + Phosphate [cytosol] + Phosphatidylethanolamine (didodecanoyl, n-C12:0) [periplasm]
   Genes: WP_055662894.1 or WP_055664719.1

52. Phosphatidylethanolamine transport via ABC system (n-C14:0, periplasm) (PE140abcpp)
   ATP [cytosol] + H2O [cytosol] + Phosphatidylethanolamine (ditetradecanoyl, n-C14:0) [cytosol] -> ADP [cytosol] + H+ [cytosol] + Phosphate [cytosol] + Phosphatidylethanolamine (ditetradecanoyl, n-C14:0) [periplasm]
   Genes: WP_055662894.1

53. Phosphatidylethanolamine transport via ABC system (n-C14:1, periplasm) (PE141abcpp)
   ATP [cytosol] + H2O [cytosol] + Phosphatidylethanolamine (ditetradec-7-enoyl, n-C14:1) [cytosol] -> ADP [cytosol] + H+ [cytosol] + Phosphate [cytosol] + Phosphatidylethanolamine (ditetradec-7-enoyl, n-C14:1) [periplasm]
   Genes: WP_055662894.1

54. Phosphatidylethanolamine transport via ABC system (n-C16:0, periplasm) (PE160abcpp)
   ATP [cytosol] + H2O [cytosol] + Phosphatidylethanolamine (dihexadecanoyl, n-C16:0) [cytosol] -> ADP [cytosol] + H+ [cytosol] + Phosphate [cytosol] + Phosphatidylethanolamine (dihexadecanoyl, n-C16:0) [periplasm]
   Genes: WP_055662894.1 or WP_055664719.1

55. Phosphatidylethanolamine transport via ABC system (n-C16:1, periplasm) (PE161abcpp)
   ATP [cytosol] + H2O [cytosol] + Phosphatidylethanolamine (dihexadec-9enoyl, n-C16:1) [cytosol] -> ADP [cytosol] + H+ [cytosol] + Phosphate [cytosol] + Phosphatidylethanolamine (dihexadec-9enoyl, n-C16:1) [periplasm]
   Genes: WP_055662894.1 or WP_055664719.1

56. Phosphatidylethanolamine transport via ABC system (n-C18:0, periplasm) (PE180abcpp)
   ATP [cytosol] + H2O [cytosol] + Phosphatidylethanolamine (dioctadecanoyl, n-C18:0) [cytosol] -> ADP [cytosol] + H+ [cytosol] + Phosphate [cytosol] + Phosphatidylethanolamine (dioctadecanoyl, n-C18:0) [periplasm]
   Genes: WP_055662894.1 or WP_055664719.1

57. Phosphatidylethanolamine transport via ABC system (n-C18:1, periplasm) (PE181abcpp)
   ATP [cytosol] + H2O [cytosol] + Phosphatidylethanolamine (dioctadec-11-enoyl, n-C18:1) [cytosol] -> ADP [cytosol] + H+ [cytosol] + Phosphate [cytosol] + Phosphatidylethanolamine (dioctadec-11-enoyl, n-C18:1) [periplasm]
   Genes: WP_055662894.1 or WP_055664719.1

58. Phosphatidylglycerol transport via ABC system (n-C12:0, periplasm) (PG120abcpp)
   ATP [cytosol] + H2O [cytosol] + Phosphatidylglycerol (didodecanoyl, n-C12:0) [cytosol] -> ADP [cytosol] + H+ [cytosol] + Phosphate [cytosol] + Phosphatidylglycerol (didodecanoyl, n-C12:0) [periplasm]
   Genes: WP_055662894.1

59. Phosphatidylglycerol transport via ABC system (n-C14:0, periplasm) (PG140abcpp)
   ATP [cytosol] + H2O [cytosol] + Phosphatidylglycerol (ditetradecanoyl, n-C14:0) [cytosol] -> ADP [cytosol] + H+ [cytosol] + Phosphate [cytosol] + Phosphatidylglycerol (ditetradecanoyl, n-C14:0) [periplasm]
   Genes: WP_055662894.1

60. Phosphatidylglycerol transport via ABC system (n-C14:1, periplasm) (PG141abcpp)
   ATP [cytosol] + H2O [cytosol] + Phosphatidylglycerol (ditetradec-7-enoyl, n-C14:1) [cytosol] -> ADP [cytosol] + H+ [cytosol] + Phosphate [cytosol] + Phosphatidylglycerol (ditetradec-7-enoyl, n-C14:1) [periplasm]
   Genes: WP_055662894.1

61. Phosphatidylglycerol transport via ABC system (n-C16:0, periplasm) (PG160abcpp)
   ATP [cytosol] + H2O [cytosol] + Phosphatidylglycerol (dihexadecanoyl, n-C16:0) [cytosol] -> ADP [cytosol] + H+ [cytosol] + Phosphate [cytosol] + Phosphatidylglycerol (dihexadecanoyl, n-C16:0) [periplasm]
   Genes: WP_055662894.1

62. Phosphatidylglycerol transport via ABC system (n-C16:1, periplasm) (PG161abcpp)
   ATP [cytosol] + H2O [cytosol] + Phosphatidylglycerol (dihexadec-9-enoyl, n-C16:1) [cytosol] -> ADP [cytosol] + H+ [cytosol] + Phosphate [cytosol] + Phosphatidylglycerol (dihexadec-9-enoyl, n-C16:1) [periplasm]
   Genes: WP_055662894.1

63. Phosphatidylglycerol transport via ABC system (n-C18:0, periplasm) (PG180abcpp)
   ATP [cytosol] + H2O [cytosol] + Phosphatidylglycerol (dioctadecanoyl, n-C18:0) [cytosol] -> ADP [cytosol] + H+ [cytosol] + Phosphate [cytosol] + Phosphatidylglycerol (dioctadecanoyl, n-C18:0) [periplasm]
   Genes: WP_055662894.1

64. Phosphatidylglycerol transport via ABC system (n-C18:1, periplasm) (PG181abcpp)
   ATP [cytosol] + H2O [cytosol] + Phosphatidylglycerol (dioctadec-11-enoyl, n-C18:1) [cytosol] -> ADP [cytosol] + H+ [cytosol] + Phosphate [cytosol] + Phosphatidylglycerol (dioctadec-11-enoyl, n-C18:1) [periplasm]
   Genes: WP_055662894.1

65. Phosphatidylglycerophosphate transport via ABC system (n-C12:0, periplasm) (PGP120abcpp)
   ATP [cytosol] + H2O [cytosol] + Phosphatidylglycerophosphate (didodecanoyl, n-C12:0) [cytosol] -> ADP [cytosol] + H+ [cytosol] + Phosphate [cytosol] + Phosphatidylglycerophosphate (didodecanoyl, n-C12:0) [periplasm]
   Genes: WP_055662894.1 or WP_055664719.1

66. Phosphatidylglycerophosphate transport via ABC system (n-C14:0, periplasm) (PGP140abcpp)
   ATP [cytosol] + H2O [cytosol] + Phosphatidylglycerophosphate (ditetradecanoyl, n-C14:0) [cytosol] -> ADP [cytosol] + H+ [cytosol] + Phosphate [cytosol] + Phosphatidylglycerophosphate (ditetradecanoyl, n-C14:0) [periplasm]
   Genes: WP_055662894.1

67. Phosphatidylglycerophosphate transport via ABC system (n-C14:1, periplasm) (PGP141abcpp)
   ATP [cytosol] + H2O [cytosol] + Phosphatidylglycerophosphate (ditetradec-7-enoyl, n-C14:1) [cytosol] -> ADP [cytosol] + H+ [cytosol] + Phosphate [cytosol] + Phosphatidylglycerophosphate (ditetradec-7-enoyl, n-C14:1) [periplasm]
   Genes: WP_055662894.1

68. Phosphatidylglycerophosphate transport via ABC system (n-C16:0, periplasm) (PGP160abcpp)
   ATP [cytosol] + H2O [cytosol] + Phosphatidylglycerophosphate (dihexadecanoyl, n-C16:0) [cytosol] -> ADP [cytosol] + H+ [cytosol] + Phosphate [cytosol] + Phosphatidylglycerophosphate (dihexadecanoyl, n-C16:0) [periplasm]
   Genes: WP_055662894.1 or WP_055664719.1

69. Phosphatidylglycerophosphate transport via ABC system (n-C16:1, periplasm) (PGP161abcpp)
   ATP [cytosol] + H2O [cytosol] + Phosphatidylglycerophosphate (dihexadec-9-enoyl, n-C16:1) [cytosol] -> ADP [cytosol] + H+ [cytosol] + Phosphate [cytosol] + Phosphatidylglycerophosphate (dihexadec-9-enoyl, n-C16:1) [periplasm]
   Genes: WP_055662894.1 or WP_055664719.1

70. Phosphatidylglycerophosphate transport via ABC system (n-C18:0, periplasm) (PGP180abcpp)
   ATP [cytosol] + H2O [cytosol] + Phosphatidylglycerophosphate (dioctadecanoyl, n-C18:0) [cytosol] -> ADP [cytosol] + H+ [cytosol] + Phosphate [cytosol] + Phosphatidylglycerophosphate (dioctadecanoyl, n-C18:0) [periplasm]
   Genes: WP_055662894.1 or WP_055664719.1

71. Phosphatidylglycerophosphate transport via ABC system (n-C18:1, periplasm) (PGP181abcpp)
   ATP [cytosol] + H2O [cytosol] + Phosphatidylglycerophosphate (dioctadec-11-enoyl, n-C18:1) [cytosol] -> ADP [cytosol] + H+ [cytosol] + Phosphate [cytosol] + Phosphatidylglycerophosphate (dioctadec-11-enoyl, n-C18:1) [periplasm]
   Genes: WP_055662894.1 or WP_055664719.1

72. Na+/Propionate symporter (periplasm) (PPAt4pp)
   Sodium [periplasm] + Propionate (n-C3:0) [periplasm] -> Sodium [cytosol] + Propionate (n-C3:0) [cytosol]

73. L-proline transport via ABC system (periplasm) (PROabcpp)
   ATP [cytosol] + H2O [cytosol] + L-Proline [periplasm] -> ADP [cytosol] + H+ [cytosol] + Phosphate [cytosol] + L-Proline [cytosol]
   Genes: (WP_055662753.1 and WP_055662755.1 and WP_055662756.1) or (WP_055664973.1 and WP_055664974.1 and WP_055664975.1 and WP_055664976.1)

74. L-proline reversible transport via proton symport (periplasm) (PROt2rpp)
   H+ [periplasm] + L-Proline [periplasm] <-> H+ [cytosol] + L-Proline [cytosol]

75. L-Prolinylglycine (Pro-Gly) transport via ABC system (periplasm) (PROGLYabcpp)
   ATP [cytosol] + H2O [cytosol] + L-Prolinylglycine [periplasm] -> ADP [cytosol] + H+ [cytosol] + Phosphate [cytosol] + L-Prolinylglycine [cytosol]
   Genes: (WP_055661931.1 and WP_055662505.1 and WP_055662760.1 and WP_055664293.1 and WP_055664295.1) or (WP_055661931.1 and WP_055662505.1 and WP_055664293.1 and WP_055664294.1 and WP_055664295.1)

76. Putrescine transport via ABC system (periplasm) (PTRCabcpp), EC 3.6.3.31
   ATP [cytosol] + H2O [cytosol] + Putrescine [periplasm] -> ADP [cytosol] + H+ [cytosol] + Phosphate [cytosol] + Putrescine [cytosol]
   Genes: WP_055663983.1 or (WP_055663983.1 and WP_055663984.1 and WP_055663985.1 and WP_083480573.1)

77. Pyruvate reversible transport via proton symport (periplasm) (PYRt2rpp)
   H+ [periplasm] + Pyruvate [periplasm] <-> H+ [cytosol] + Pyruvate [cytosol]

78. Salmochelin S4 transport via ABC system periplasm (SALCHS4abcpp)
   ATP [cytosol] + H2O [cytosol] + Salmochelin-S4 [cytosol] -> ADP [cytosol] + H+ [cytosol] + Phosphate [cytosol] + Salmochelin-S4 [periplasm]
   Genes: WP_055663081.1

79. Taurine transport via ABC system (periplasm) (TAURabcpp), EC 3.6.3.36
   ATP [cytosol] + H2O [cytosol] + Taurine [periplasm] -> ADP [cytosol] + H+ [cytosol] + Phosphate [cytosol] + Taurine [cytosol]
   Genes: WP_055664884.1 and WP_055664885.1 and WP_055664886.1

80. L-threonine efflux transport via proton antiport (periplasm) (THRt2pp)
   L-Threonine [cytosol] + H+ [periplasm] -> H+ [cytosol] + L-Threonine [periplasm]
   Genes: WP_055665004.1

81. Toluene transport via diffusion (TOLtpp)
   Toluene [periplasm] <-> Toluene [cytosol]

82. UHBZ1t LPAREN pp RPAREN (UHBZ1t_pp)
   H+ [periplasm] + 4-Hydroxybenzoate [periplasm] <-> 4-Hydroxybenzoate [cytosol] + H+ [cytosol]

83. Uridine transport in via proton symport (periplasm) (URIt2pp)
   H+ [periplasm] + Uridine [periplasm] <-> H+ [cytosol] + Uridine [cytosol]

84. L-valine transport via ABC system (periplasm) (VALabcpp)
   ATP [cytosol] + H2O [cytosol] + L-Valine [periplasm] -> ADP [cytosol] + H+ [cytosol] + Phosphate [cytosol] + L-Valine [cytosol]
   Genes: WP_055664973.1 and WP_055664974.1 and WP_055664975.1 and WP_055664976.1

85. L-arginine transport via ABC system (periplasm) (ARGabcpp), EC 3.6.3.21
   ATP [cytosol] + H2O [cytosol] + L-Arginine [periplasm] -> ADP [cytosol] + L-Arginine [cytosol] + H+ [cytosol] + Phosphate [cytosol]
   Genes: WP_055664973.1 and WP_055664974.1 and WP_055664975.1 and WP_055664976.1

86. L-arginine transport out via proton antiport (cytoplasm to periplasm) (ARGt3pp)
   L-Arginine [cytosol] + H+ [periplasm] -> H+ [cytosol] + L-Arginine [periplasm]
   Genes: WP_055664319.1

87. Indole transport via proton symport, irreversible (periplasm) (INDOLEt2pp)
   H+ [cytosol] + Indole [cytosol] -> H+ [periplasm] + Indole [periplasm]
   Genes: WP_055663994.1 or (WP_055663993.1 and WP_055663994.1) or (WP_055661989.1 and WP_055663993.1 and WP_055663994.1)

88. Indole transport via proton symport, reversible (periplasm) (INDOLEt2rpp)
   H+ [periplasm] + Indole [periplasm] <-> H+ [cytosol] + Indole [cytosol]

89. Spermidine transport via ABC system (periplasm) (SPMDabcpp), EC 3.6.3.31
   ATP [cytosol] + H2O [cytosol] + Spermidine [periplasm] -> ADP [cytosol] + H+ [cytosol] + Phosphate [cytosol] + Spermidine [cytosol]
   Genes: WP_055663983.1 and WP_055663984.1 and WP_055663985.1 and WP_083480573.1

90. Spermidine transport out via proton antiport (periplasm) (SPMDt3pp)
   Spermidine [cytosol] + H+ [periplasm] -> H+ [cytosol] + Spermidine [periplasm]